A KEGG organism pathway
Organism: Actinomadura madurae (Prokaryotes > Bacteria > Actinomycetota > Actinomadura)
The steps and any description are KEGG's general ones. This genome's genes are matched to them by orthology.

[Reactions]
  UDP-N-acetyl-alpha-D-glucosamine => UDP-N-acetyl-3-(1-carboxyvinyl)-D-glucosamine. Phosphoenolpyruvate + UDP-N-acetyl-alpha-D-glucosamine <=> UDP-N-acetyl-3-(1-carboxyvinyl)-D-glucosamine + Orthophosphate (R00660, EC 2.5.1.7). Catalysed by UDP-N-acetylglucosamine 1-carboxyvinyltransferase: murA (LUW76_47635), murA (LUW76_24785).
  UDP-N-acetyl-3-(1-carboxyvinyl)-D-glucosamine => UDP-N-acetylmuramate. UDP-N-acetylmuramate + NAD+ <=> UDP-N-acetyl-3-(1-carboxyvinyl)-D-glucosamine + NADH + H+ (R03191, EC 1.3.1.98). Catalysed by UDP-N-acetylmuramate dehydrogenase: LUW76_31110.
  UDP-N-acetylmuramate => UDP-N-acetylmuramoyl-L-alanine. ATP + UDP-N-acetylmuramate + L-Alanine <=> ADP + Orthophosphate + UDP-N-acetylmuramoyl-L-alanine (R03193, EC 6.3.2.8). Catalysed by UDP-N-acetylmuramate--alanine ligase: murC (LUW76_42525).
  UDP-N-acetylmuramoyl-L-alanine => UDP-N-acetylmuramoyl-L-alanyl-D-glutamate. ATP + UDP-N-acetylmuramoyl-L-alanine + D-Glutamate <=> ADP + Orthophosphate + UDP-N-acetylmuramoyl-L-alanyl-D-glutamate (R02783, EC 6.3.2.9). Catalysed by UDP-N-acetylmuramoylalanine--D-glutamate ligase: murD (LUW76_42510).
  UDP-N-acetylmuramoyl-L-alanyl-gamma-D-glutamyl-L-lysine + D-Alanyl-D-alanine => UDPMurNAc(oyl-L-Ala-D-gamma-Glu-L-Lys-D-Ala-D-Ala). ATP + UDP-N-acetylmuramoyl-L-alanyl-gamma-D-glutamyl-L-lysine + D-Alanyl-D-alanine <=> ADP + Orthophosphate + UDPMurNAc(oyl-L-Ala-D-gamma-Glu-L-Lys-D-Ala-D-Ala) (R04573, EC 6.3.2.10). Catalysed by UDP-N-acetylmuramoyl-tripeptide--D-alanyl-D-alanine ligase: LUW76_42500.
  UDPMurNAc(oyl-L-Ala-D-gamma-Glu-L-Lys-D-Ala-D-Ala) + di-trans,poly-cis-Undecaprenyl phosphate => MurAc(oyl-L-Ala-D-gamma-Glu-L-Lys-D-Ala-D-Ala)-diphospho-undecaprenol. UDPMurNAc(oyl-L-Ala-D-gamma-Glu-L-Lys-D-Ala-D-Ala) + di-trans,poly-cis-Undecaprenyl phosphate <=> UMP + MurAc(oyl-L-Ala-D-gamma-Glu-L-Lys-D-Ala-D-Ala)-diphospho-undecaprenol (R05629, EC 2.7.8.13). Catalysed by phospho-N-acetylmuramoyl-pentapeptide-transferase: mraY (LUW76_42505).
  MurAc(oyl-L-Ala-D-gamma-Glu-L-Lys-D-Ala-D-Ala)-diphospho-undecaprenol => Undecaprenyl-diphospho-N-acetylmuramoyl-(N-acetylglucosamine)-L-alanyl-gamma-D-glutamyl-L-lysyl-D-alanyl-D-alanine. MurAc(oyl-L-Ala-D-gamma-Glu-L-Lys-D-Ala-D-Ala)-diphospho-undecaprenol + UDP-N-acetyl-alpha-D-glucosamine <=> Undecaprenyl-diphospho-N-acetylmuramoyl-(N-acetylglucosamine)-L-alanyl-gamma-D-glutamyl-L-lysyl-D-alanyl-D-alanine + UDP (R05662, EC 2.4.1.227). Catalysed by UDP-N-acetylglucosamine--N-acetylmuramyl-(pentapeptide) pyrophosphoryl-undecaprenol N-acetylglucosamine transferase: murG (LUW76_42520).
  Undecaprenyl-diphospho-N-acetylmuramoyl-(N-acetylglucosamine)-L-alanyl-gamma-D-glutamyl-L-lysyl-D-alanyl-D-alanine => Undecaprenyl-diphospho-N-acetylmuramoyl-(N-acetylglucosamine)-L-alanyl-D-isoglutaminyl-L-lysyl-D-alanyl-D-alanine. ATP + Undecaprenyl-diphospho-N-acetylmuramoyl-(N-acetylglucosamine)-L-alanyl-gamma-D-glutamyl-L-lysyl-D-alanyl-D-alanine + Ammonia <=> ADP + Orthophosphate + Undecaprenyl-diphospho-N-acetylmuramoyl-(N-acetylglucosamine)-L-alanyl-D-isoglutaminyl-L-lysyl-D-alanyl-D-alanine (R05030, EC 6.3.5.13). Catalysed by lipid II isoglutaminyl synthase (glutamine-hydrolysing): LUW76_19300; lipid II isoglutaminyl synthase (glutamine-hydrolysing): LUW76_19305.
  UDP-N-acetylmuramoyl-L-alanyl-gamma-D-glutamyl-meso-2,6-diaminopimelate + D-Alanyl-D-alanine => UDP-N-acetylmuramoyl-L-alanyl-D-glutamyl-6-carboxy-L-lysyl-D-alanyl-D-alanine. ATP + UDP-N-acetylmuramoyl-L-alanyl-gamma-D-glutamyl-meso-2,6-diaminopimelate + D-Alanyl-D-alanine <=> ADP + Orthophosphate + UDP-N-acetylmuramoyl-L-alanyl-D-glutamyl-6-carboxy-L-lysyl-D-alanyl-D-alanine (R04617, EC 6.3.2.10). Catalysed by UDP-N-acetylmuramoyl-tripeptide--D-alanyl-D-alanine ligase: LUW76_42500.
  UDP-N-acetylmuramoyl-L-alanyl-D-glutamyl-6-carboxy-L-lysyl-D-alanyl-D-alanine + di-trans,poly-cis-Undecaprenyl phosphate => Undecaprenyl-diphospho-N-acetylmuramoyl-L-alanyl-D-glutamyl-meso-2,6-diaminopimeloyl-D-alanyl-D-alanine. UDP-N-acetylmuramoyl-L-alanyl-D-glutamyl-6-carboxy-L-lysyl-D-alanyl-D-alanine + di-trans,poly-cis-Undecaprenyl phosphate <=> UMP + Undecaprenyl-diphospho-N-acetylmuramoyl-L-alanyl-D-glutamyl-meso-2,6-diaminopimeloyl-D-alanyl-D-alanine (R05630, EC 2.7.8.13). Catalysed by phospho-N-acetylmuramoyl-pentapeptide-transferase: mraY.
  Undecaprenyl-diphospho-N-acetylmuramoyl-L-alanyl-D-glutamyl-meso-2,6-diaminopimeloyl-D-alanyl-D-alanine => Undecaprenyl-diphospho-N-acetylmuramoyl-(N-acetylglucosamine)-L-alanyl-D-glutamyl-meso-2,6-diaminopimeloyl-D-alanyl-D-alanine. Undecaprenyl-diphospho-N-acetylmuramoyl-L-alanyl-D-glutamyl-meso-2,6-diaminopimeloyl-D-alanyl-D-alanine + UDP-N-acetyl-alpha-D-glucosamine <=> Undecaprenyl-diphospho-N-acetylmuramoyl-(N-acetylglucosamine)-L-alanyl-D-glutamyl-meso-2,6-diaminopimeloyl-D-alanyl-D-alanine + UDP (R05032, EC 2.4.1.227). Catalysed by UDP-N-acetylglucosamine--N-acetylmuramyl-(pentapeptide) pyrophosphoryl-undecaprenol N-acetylglucosamine transferase: murG.
  UDP-N-acetyl-3-(1-carboxyvinyl)-D-glucosamine => UDP-N-acetylmuramate. UDP-N-acetylmuramate + NADP+ <=> UDP-N-acetyl-3-(1-carboxyvinyl)-D-glucosamine + NADPH + H+ (R03192, EC 1.3.1.98). Catalysed by UDP-N-acetylmuramate dehydrogenase: LUW76_31110.
  D-Alanine <=> D-Alanyl-D-alanine. ATP + 2 D-Alanine <=> ADP + Orthophosphate + D-Alanyl-D-alanine (R01150, EC 6.3.2.4). Catalysed by D-alanine-D-alanine ligase: LUW76_39110.
  di-trans,poly-cis-Undecaprenyl diphosphate => di-trans,poly-cis-Undecaprenyl phosphate. di-trans,poly-cis-Undecaprenyl diphosphate + H2O <=> di-trans,poly-cis-Undecaprenyl phosphate + Orthophosphate (R05627, EC 3.6.1.27). Catalysed by undecaprenyl-diphosphatase: LUW76_07370.

[Other genes on the map]
  mrdA (LUW76_12575): penicillin-binding protein 2 [K05515; EC 3.4.16.4]
  LUW76_42490: penicillin-binding protein 2 [K03587; EC 3.4.16.4]
  LUW76_39295: hypothetical protein [K05364]
  LUW76_26685: penicillin-binding protein 2 [K05364]
  LUW76_17250: D-alanyl-D-alanine carboxypeptidase [K07258; EC 3.4.16.4]
  LUW76_18900: D-alanyl-D-alanine carboxypeptidase [K07258; EC 3.4.16.4]
  dacB (LUW76_21565): D-alanyl-D-alanine carboxypeptidase/D-alanyl-D-alanine-endopeptidase [K07259; EC 3.4.16.4, 3.4.21.-]
  dacB (LUW76_29960): D-alanyl-D-alanine carboxypeptidase/D-alanyl-D-alanine-endopeptidase [K07259; EC 3.4.16.4, 3.4.21.-]

The pathway described above: Peptidoglycan biosynthesis - Actinomadura madurae
KEGG pathway amaz00550
Class: Metabolism > Glycan biosynthesis and metabolism
